# Photosynthesis > calvin cycle > ribulose-1,5-bisphosphat carboxylase/oxygenase (RuBisCo) activity > RuBisCo heterodimer

Organism: Micromonas commoda
Source: MapMan bin assignment (PLAZA 5.0)

Photosynthesis > calvin cycle > ribulose-1,5-bisphosphat carboxylase/oxygenase (RuBisCo) activity > RuBisCo heterodimer > small subunit (2):
- MCO09G375
- MCO09G573

Identifier: 1.2.1.1
Parent bin: Photosynthesis > calvin cycle > ribulose-1,5-bisphosphat carboxylase/oxygenase (RuBisCo) activity
Child terms with annotated genes: Photosynthesis > calvin cycle > ribulose-1,5-bisphosphat carboxylase/oxygenase (RuBisCo) activity > RuBisCo heterodimer > small subunit (2)
